8010 (GEMsforTrophicLevels): Ubiquinone synthesis
Organism: Esox lucius
9 reactions and 2 genes.

1. 3- (4-Hydroxyphenyl-)Lactate Formation (34HPLFM), EC 1.1.1.222, 1.1.1.237
   4-hydroxyphenylpyruvate + H+ + NADH => NAD+ + 4-hydroxyphenyllactate  (mitochondria)
   Evidence: PMID 11583838, 12232327

2. 4-Hydroxycinnamate Formation (T4HCINNMFM), EC 4.2.1.-
   4-hydroxyphenyllactate => H2O + 4-coumarate  (mitochondria)
   Evidence: PMID 11583838, 12232327

3. P-Coumaroyl Coenzyme A Formation (COUCOAFm), EC 6.2.1.12
   ATP + CoA + 4-coumarate => AMP + PPi + 4-coumaroyl-CoA  (mitochondria)
   Evidence: PMID 11583838, 12232327

4. 4-Hydroxybenzoyl Coenzyme A Formation (4HBZCOAFm)
   CoA + H2O + NAD+ + 4-coumaroyl-CoA => acetyl-CoA + H+ + NADH + 4-hydroxybenzoyl-CoA  (mitochondria)
   Evidence: PMID 11583838, 12232327

5. 4-Hydroxybenzoate Formation (4HBZFm), EC 3.1.2.23
   H2O + 4-hydroxybenzoyl-CoA => 4-hydroxybenzoate + CoA + H+  (mitochondria)
   Evidence: PMID 11583838, 12232327

6. Hydroxylation of 3-Decaprenyl-4-Hydroxybenzoate (NADH) (3DPHBH1)
   3-decaprenyl-4-hydroxybenzoate + H+ + NADH + O2 => 3,4-dihydroxy-5-all-trans-decaprenylbenzoate + H2O + NAD+  (mitochondria)
   Evidence: PMID 11051212

7. Ubiquinone Biosynthesis Monooxgenase Coq6 (COQ6m)
   2-methoxy-6-(all-trans-decaprenyl)phenol + O2 => H2O + 2-Decaprenyl-6-Methoxy-1,4-Benzoquinone  (mitochondria)
   Genes: coq6
   Evidence: PMID 11051212, 1965190, 7380842

8. Ubiquinone Biosynthesis Methyltransferase Coq5 (COQ5m)
   SAM + 2-Decaprenyl-6-Methoxy-1,4-Benzoquinone => H+ + SAH + 2-Decaprenyl-6-Methoxy-3-Methyl-1,4-Benzoquinone  (mitochondria)
   Evidence: PMID 10777520, 1965190, 7380842

9. Ubiquinone Biosynthesis Coq7 (COQ7m), EC 3.1.1.1
   H+ + NADPH + O2 + 2-Decaprenyl-6-Methoxy-3-Methyl-1,4-Benzoquinone => H2O + NADP+ + 2-Decaprenyl-5-Hydroxy-6-Methoxy-3-Methyl-1,4-Benzoquinone  (mitochondria)
   Genes: coq7
   Evidence: PMID 11051212, 1965190, 7380842